# RRAS2
Organism: Homo sapiens
Evidence: text mining, prediction, high-throughput screens or automatic expansion of pathway diagrams; not curated as such by hand
Identifier: P62070
Protein name: Ras-related protein R-Ras2

Text-mined or predicted regulation:
- BCLAF1 (Bcl-2-associated transcription factor 1) induces transcription of RRAS2 [ExTRI; PMID 17312387]
- Transcription factors without a cited paper, each regulates transcription of RRAS2: ATF2, CBX2, FOXO1, NANOG, SP4, STAT5B, TBX21 [ReMap, DoRothEA confidence D]; CEBPA, CTCF, EGR1, ESR1, FOXA1, GATA2, GATA3, HNF4A, MITF, PRDM14, SPI1, STAT1, TAL1, TP53 [PAZAR, DoRothEA confidence D]; FOS, SOX2 [HOCOMOCO, PAZAR, DoRothEA confidence C]; MAX, TFAP2A [ENCODE-distal]; POU2F2 [ENCODE-proximal]; TFAP2C [ENCODE-distal, PAZAR, DoRothEA confidence D]